Phenylalanine metabolism in Veillonella infantium (metagenomic species pangenome msp_0148c)
Subsystem of Gut microbiome atlas model msp_0148c, a genome-scale metabolic model of Veillonella infantium (metagenomic species pangenome msp_0148c). It holds 7 reactions.
The model file names no subsystems; reactions are grouped by the subsystem or pathway that their identifiers have in BiGG, VMH, KEGG or MetaCyc, so a group may be only a fragment of its pathway.

1. acetaldehyde:NAD+ oxidoreductase (CoA-acetylating) (rxn00171), EC 1.2.1.10
   NAD + CoA + Acetaldehyde => NADH + Acetyl-CoA + H+  (cytosol)

2. L-Phenylalanine:2-oxoglutarate aminotransferase (rxn00493), EC 2.6.1.1, 2.6.1.1, 2.6.1.9, 2.6.1.5, 2.6.1.57, 2.6.1.58, 2.6.1.9
   2-Oxoglutarate + L-Phenylalanine <=> L-Glutamate + Phenylpyruvate  (cytosol)

3. D-Phenylalanine:2-oxoglutarate aminotransferase (rxn01156), EC 2.6.1.21
   2-Oxoglutarate + D-Phenylalanine <=> Phenylpyruvate + D-Glutamate  (cytosol)

4. 4-hydroxy-2-oxopentanoate pyruvate-lyase (rxn00540), EC 4.1.3.39
   Pyruvate + Acetaldehyde <=> 4-Hydroxy-2-oxovalerate  (cytosol)

5. S-Adenosyl-L-methionine:caffeoyl-CoA 3-O-methyltransferase (rxn01426), EC 2.1.1.104
   S-Adenosyl-L-methionine + Caffeoyl-CoA => S-Adenosyl-homocysteine + H+ + Feruloyl-CoA  (cytosol)

6. 2-phenylacetamide amidohydrolase (rxn01843), EC 3.5.1.4
   H2O + H+ + 2-Phenylacetamide <=> NH3 + PACT  (cytosol)

7. (S)-3-hydroxyacyl-CoA:NAD+ oxidoreductase (rxn04750), EC 1.1.1.35
   NADH + H+ + 3-Oxoadipyl-CoA => NAD + (3S)-3-Hydroxyadipyl-CoA  (cytosol)